A KEGG organism pathway
Organism: Planococcus plakortidis (Prokaryotes > Bacteria > Bacilli > Planococcus)
The steps and any description are KEGG's general ones. This genome's genes are matched to them by orthology.

Reaction sequence 1
1) L-Arginine => Agmatine. L-Arginine <=> Agmatine + CO2 (R00566, EC 4.1.1.19). Catalysed by arginine decarboxylase: BBI15_05870.
2) Agmatine => Putrescine. Agmatine + H2O <=> Putrescine + Urea (R01157, EC 3.5.3.11). Catalysed by agmatinase: BBI15_08425.
3) New starting compound: S-Adenosyl-L-methionine => S-Adenosylmethioninamine. S-Adenosyl-L-methionine + H+ <=> S-Adenosylmethioninamine + CO2 (R00178, EC 4.1.1.50). Catalysed by S-adenosylmethionine decarboxylase: BBI15_02345.
4) S-Adenosylmethioninamine + Putrescine => Spermidine. S-Adenosylmethioninamine + Putrescine <=> 5'-Methylthioadenosine + Spermidine (R01920, EC 2.5.1.16). Catalysed by spermidine synthase: BBI15_08430.

Reaction sequence 2
1) L-Ornithine <=> L-Glutamate 5-semialdehyde. L-Ornithine + 2-Oxoglutarate <=> L-Glutamate 5-semialdehyde + L-Glutamate (R00667, EC 2.6.1.13). Catalysed by ornithine--oxo-acid transaminase: BBI15_01685.
2) L-Glutamate 5-semialdehyde <=> (S)-1-Pyrroline-5-carboxylate. L-Glutamate 5-semialdehyde <=> (S)-1-Pyrroline-5-carboxylate + H2O (R03314). Non-enzymatic.
3) (S)-1-Pyrroline-5-carboxylate <=> L-Proline. L-Proline + NAD+ <=> (S)-1-Pyrroline-5-carboxylate + NADH + H+ (R01248, EC 1.5.1.2). Catalysed by pyrroline-5-carboxylate reductase: BBI15_03820. Alternatively: L-Proline + NADP+ <=> (S)-1-Pyrroline-5-carboxylate + NADPH + H+ (R01251, EC 1.5.1.2). Catalysed by pyrroline-5-carboxylate reductase: BBI15_03820.
4) L-Proline => (S)-1-Pyrroline-5-carboxylate. L-Proline + Quinone <=> (S)-1-Pyrroline-5-carboxylate + Hydroquinone (R01253, EC 1.5.5.2). Catalysed by proline dehydrogenase: BBI15_13355, BBI15_13390.

Reaction sequence 3
1) L-Glutamate => L-Glutamyl 5-phosphate. ATP + L-Glutamate <=> ADP + L-Glutamyl 5-phosphate (R00239, EC 2.7.2.11). Catalysed by glutamate 5-kinase: BBI15_11195.
2) L-Glutamyl 5-phosphate => L-Glutamate 5-semialdehyde. L-Glutamate 5-semialdehyde + Orthophosphate + NADP+ <=> L-Glutamyl 5-phosphate + NADPH + H+ (R03313, EC 1.2.1.41). Catalysed by glutamate-5-semialdehyde dehydrogenase: BBI15_11190.
3) L-Glutamate 5-semialdehyde <=> (S)-1-Pyrroline-5-carboxylate. L-Glutamate 5-semialdehyde <=> (S)-1-Pyrroline-5-carboxylate + H2O (R03314). Non-enzymatic.
4) (S)-1-Pyrroline-5-carboxylate <=> L-Proline. Reaction R01251 (BBI15_03820), as in step 3 of reaction sequence 2.

Further reactions
N4-Acetylaminobutanal => 4-Acetamidobutanoate. N4-Acetylaminobutanal + NAD+ + H2O <=> 4-Acetamidobutanoate + NADH + H+ (R05050, EC 1.2.1.3). Catalysed by aldehyde dehydrogenase (NAD+): BBI15_00220.
L-Glutamate 5-semialdehyde => L-Glutamate. L-Glutamate 5-semialdehyde + NADP+ + H2O <=> L-Glutamate + NADPH + H+ (R13148, EC 1.2.1.88). Catalysed by 1-pyrroline-5-carboxylate dehydrogenase: BBI15_01680.
L-Arginine => L-Ornithine. L-Arginine + H2O <=> L-Ornithine + Urea (R00551, EC 3.5.3.1). Catalysed by arginase: BBI15_12565.
N(omega)-Hydroxyarginine => Nitric oxide. 2 N(omega)-Hydroxyarginine + Reduced flavodoxin + 2 Oxygen <=> 2 L-Citrulline + 2 Nitric oxide + Oxidized flavodoxin + 2 H2O (R11713, EC 1.14.14.47). Catalysed by nitric-oxide synthase, bacterial: BBI15_09170.
4-Guanidinobutanamide => 4-Guanidinobutanoate. 4-Guanidinobutanamide + H2O <=> 4-Guanidinobutanoate + Ammonia (R03180, EC 3.5.1.4). Catalysed by amidase: BBI15_00440, BBI15_09475, BBI15_10980.
L-Arginine => N(omega)-Hydroxyarginine. 2 L-Arginine + 2 Reduced flavodoxin + 2 Oxygen <=> 2 N(omega)-Hydroxyarginine + 2 Oxidized flavodoxin + 2 H2O (R11712, EC 1.14.14.47). Catalysed by nitric-oxide synthase, bacterial: BBI15_09170.
4-Aminobutyraldehyde => 4-Aminobutanoate. 4-Aminobutyraldehyde + NADP+ + H2O <=> 4-Aminobutanoate + NADPH + H+ (R01986, EC 1.2.1.3). Catalysed by aldehyde dehydrogenase (NAD+): BBI15_00220.
4-Aminobutyraldehyde => 4-Aminobutanoate. 4-Aminobutyraldehyde + NAD+ + H2O <=> 4-Aminobutanoate + NADH + H+ (R02549, EC 1.2.1.3). Catalysed by aldehyde dehydrogenase (NAD+): BBI15_00220.
Putrescine => N-Acetylputrescine. Acetyl-CoA + Putrescine <=> CoA + N-Acetylputrescine (R01154, EC 2.3.1.57). Catalysed by diamine N-acetyltransferase: BBI15_11340.
N-Methylhydantoin <=> N-Carbamoylsarcosine. ATP + N-Methylhydantoin + 2 H2O <=> ADP + Orthophosphate + N-Carbamoylsarcosine (R03187, EC 3.5.2.14). Catalysed by N-methylhydantoinase A: BBI15_15095; N-methylhydantoinase B: BBI15_15100.
L-Glutamate 5-semialdehyde => L-Glutamate. L-Glutamate 5-semialdehyde + NAD+ + H2O <=> L-Glutamate + NADH + H+ (R00245, EC 1.2.1.88). Catalysed by 1-pyrroline-5-carboxylate dehydrogenase: BBI15_01680.
(S)-1-Pyrroline-5-carboxylate => L-Glutamate. (S)-1-Pyrroline-5-carboxylate + NAD+ + 2 H2O <=> L-Glutamate + NADH + H+ (R00707, EC 1.2.1.88). Catalysed by 1-pyrroline-5-carboxylate dehydrogenase: BBI15_01680.
L-1-Pyrroline-3-hydroxy-5-carboxylate => Hydroxyproline. Hydroxyproline + NAD+ <=> L-1-Pyrroline-3-hydroxy-5-carboxylate + NADH + H+ (R03291, EC 1.5.1.2). Catalysed by pyrroline-5-carboxylate reductase: BBI15_03820.
L-1-Pyrroline-3-hydroxy-5-carboxylate => Hydroxyproline. Hydroxyproline + NADP+ <=> L-1-Pyrroline-3-hydroxy-5-carboxylate + NADPH + H+ (R03293, EC 1.5.1.2). Catalysed by pyrroline-5-carboxylate reductase: BBI15_03820.
L-4-Hydroxyglutamate semialdehyde => L-erythro-4-Hydroxyglutamate. L-erythro-4-Hydroxyglutamate + NADH + H+ <=> L-4-Hydroxyglutamate semialdehyde + NAD+ + H2O (R05051, EC 1.2.1.88). Catalysed by 1-pyrroline-5-carboxylate dehydrogenase: BBI15_01680.
L-erythro-4-Hydroxyglutamate => (4R)-4-Hydroxy-2-oxoglutarate. L-erythro-4-Hydroxyglutamate + 2-Oxoglutarate <=> (4R)-4-Hydroxy-2-oxoglutarate + L-Glutamate (R05052, EC 2.6.1.1). Catalysed by aspartate aminotransferase: BBI15_04585.
L-erythro-4-Hydroxyglutamate => (4R)-4-Hydroxy-2-oxoglutarate. D-Aspartate + (4R)-4-Hydroxy-2-oxoglutarate <=> Oxaloacetate + L-erythro-4-Hydroxyglutamate (R05053, EC 2.6.1.21). Catalysed by D-alanine transaminase: BBI15_01975.
L-1-Pyrroline-3-hydroxy-5-carboxylate => L-erythro-4-Hydroxyglutamate. L-1-Pyrroline-3-hydroxy-5-carboxylate + NAD+ + 2 H2O <=> L-erythro-4-Hydroxyglutamate + NADH + H+ (R04444, EC 1.2.1.88). Catalysed by 1-pyrroline-5-carboxylate dehydrogenase: BBI15_01680.
L-1-Pyrroline-3-hydroxy-5-carboxylate => L-erythro-4-Hydroxyglutamate. L-1-Pyrroline-3-hydroxy-5-carboxylate + NADP+ + 2 H2O <=> L-erythro-4-Hydroxyglutamate + NADPH + H+ (R04445, EC 1.2.1.88). Catalysed by 1-pyrroline-5-carboxylate dehydrogenase: BBI15_01680.
Peptide => L-Proline. Peptide + H2O <=> L-Proline + Peptide (R00135, EC 3.4.11.5). Catalysed by proline iminopeptidase: BBI15_15495.

The pathway described above: Arginine and proline metabolism - Planococcus plakortidis
KEGG pathway ppla00330
Class: Metabolism > Amino acid metabolism

Modules complete in this genome
Polyamine biosynthesis, arginine => agmatine => putrescine => spermidine (M00133)
Proline biosynthesis, glutamate => proline (M00015)
Proline degradation, proline => glutamate (M00970)
Proline metabolism (M00972)
